# RNA processing > RNA 3'-end processing > mRNA polyadenylation

Organism: Saccharum spontaneum
Source: MapMan bin assignment (PLAZA 5.0)

RNA processing > RNA 3'-end processing > mRNA polyadenylation > poly(A) RNA polymerase activity (31):
Sspon.08G0007330-2C, Sspon.08G0007330-3D, Sspon.08G0011450-1A, Sspon.08G0011450-2B, Sspon.01G0024920-1A, Sspon.08G0007330-1A, Sspon.02G0000780-1A, Sspon.04G0014830-1A, Sspon.01G0053810-1C, Sspon.01G0058160-1D, Sspon.01G0058160-1P, Sspon.01G0024750-2D, Sspon.01G0014250-1A, Sspon.01G0058250-1D, Sspon.08G0011450-3C, Sspon.05G0023640-1B, Sspon.04G0014830-2B, Sspon.04G0014830-4D, Sspon.02G0000780-2B, Sspon.08G0020440-1P, Sspon.08G0011450-4D, Sspon.04G0014830-3C, Sspon.08G0020440-2D, Sspon.04G0014830-1T, Sspon.01G0045970-1B,
Sspon.01G0024750-1A, Sspon.07G0037060-1D, Sspon.08G0011450-1P, Sspon.01G0053810-2D, Sspon.08G0020440-1B, Sspon.02G0000780-3C

RNA processing > RNA 3'-end processing > mRNA polyadenylation > Cleavage and Polyadenylation Specificity Factor (CPSF) complex (38):
- Sspon.01G0018420-1A
- Sspon.01G0018420-1P
- Sspon.01G0018420-2B
- Sspon.01G0018420-2P
- Sspon.01G0018420-3C
- Sspon.01G0027860-1A
- Sspon.01G0027860-2B
- Sspon.01G0032140-1A
- Sspon.01G0033240-1A
- Sspon.01G0033240-1P
- Sspon.01G0033240-2P
- Sspon.01G0033240-3P
- Sspon.01G0063170-1D
- Sspon.02G0032900-1B
- Sspon.02G0032900-2D
- Sspon.03G0008410-1A
- Sspon.03G0008420-1A
- Sspon.03G0008420-2C
- Sspon.03G0008430-1A
- Sspon.03G0008430-3C
- Sspon.03G0008450-1A
- Sspon.03G0008450-2C
- Sspon.03G0011380-1A
- Sspon.03G0011380-2B
- Sspon.03G0011380-3C
- Sspon.03G0027900-1B
- Sspon.03G0027900-2D
- Sspon.03G0038870-1C
- Sspon.05G0013530-2C
- Sspon.07G0019200-1A
- Sspon.07G0019200-2B
- Sspon.07G0019200-3C
- Sspon.07G0019200-4D
- Sspon.08G0003720-1A
- Sspon.08G0003720-1P
- Sspon.08G0003720-2B
- Sspon.08G0003720-3C
- Sspon.08G0003720-4D

RNA processing > RNA 3'-end processing > mRNA polyadenylation > Cleavage Stimulatory Factor (CstF) complex (15):
- Sspon.08G0007490-1A
- Sspon.05G0018220-1A
- Sspon.05G0035470-1C
- Sspon.03G0044480-1C
- Sspon.01G0028460-1A
- Sspon.05G0018220-2B
- Sspon.05G0029340-2C
- Sspon.08G0007490-2C
- Sspon.01G0028460-2D
- Sspon.07G0004460-1A
- Sspon.07G0004460-2B
- Sspon.05G0029340-3D
- Sspon.07G0004460-3C
- Sspon.08G0007490-3D
- Sspon.01G0028460-1P

RNA processing > RNA 3'-end processing > mRNA polyadenylation > Cleavage Factor I (CF-Im) complex (10):
Sspon.05G0000420-1A, Sspon.05G0000420-2D, Sspon.06G0019260-1B, Sspon.06G0019260-2C, Sspon.06G0019270-1B, Sspon.06G0019280-1B, Sspon.06G0019290-2C, Sspon.06G0021840-1B, Sspon.06G0021840-2C, Sspon.06G0029490-1C

RNA processing > RNA 3'-end processing > mRNA polyadenylation > Cleavage Factor II (CF-IIm) complex (12):
Sspon.02G0018880-1A Sspon.02G0018880-2B Sspon.02G0018880-3D Sspon.02G0057380-1D Sspon.04G0015080-1A Sspon.04G0015080-1P Sspon.04G0015080-2B Sspon.04G0015080-2P Sspon.04G0015080-3C Sspon.04G0015080-4D Sspon.06G0009940-1A Sspon.06G0009940-2C

Identifier: 16.3.1
Parent bin: RNA processing > RNA 3'-end processing
Child terms with annotated genes: RNA processing > RNA 3'-end processing > mRNA polyadenylation > poly(A) RNA polymerase activity (31); RNA processing > RNA 3'-end processing > mRNA polyadenylation > Cleavage and Polyadenylation Specificity Factor (CPSF) complex (38); RNA processing > RNA 3'-end processing > mRNA polyadenylation > Cleavage Stimulatory Factor (CstF) complex (15); RNA processing > RNA 3'-end processing > mRNA polyadenylation > Cleavage Factor I (CF-Im) complex (10); RNA processing > RNA 3'-end processing > mRNA polyadenylation > Cleavage Factor II (CF-IIm) complex (12)
